A KEGG organism pathway
Organism: Megasphaera massiliensis (Prokaryotes > Bacteria > other Bacillota > Megasphaera)
Derived from the reference map by orthology, which does not show that the pathway is active here.

## Reaction sequence 1 (genes listed for only part of it)
1. Pyruvate => (R)-2-Methylmalate. Reaction R07399. No gene is listed for this step.
2. (R)-2-Methylmalate <=> 2-Methylmaleate. (R)-2-Methylmalate <=> 2-Methylmaleate + H2O (R03896, EC 4.2.1.35). Catalysed by 3-isopropylmalate/(R)-2-methylmalate dehydratase large subunit: leuC (LCQ47_00745), LCQ47_06420; 3-isopropylmalate/(R)-2-methylmalate dehydratase small subunit: LCQ47_00750, leuD (LCQ47_06425).
3. 2-Methylmaleate <=> D-erythro-3-Methylmalate. 2-Methylmaleate + H2O <=> D-erythro-3-Methylmalate (R03898, EC 4.2.1.35). Catalysed by 3-isopropylmalate/(R)-2-methylmalate dehydratase large subunit: leuC, LCQ47_06420; 3-isopropylmalate/(R)-2-methylmalate dehydratase small subunit: LCQ47_00750, leuD.
4. D-erythro-3-Methylmalate <=> 2-Oxobutanoate. 2-Oxobutanoate + CO2 + NADH + H+ <=> D-erythro-3-Methylmalate + NAD+ (R00994, EC 1.1.1.85). Catalysed by 3-isopropylmalate dehydrogenase: leuB (LCQ47_00755).

## Further reactions
- Pyruvate => Parapyruvate. Parapyruvate <=> 2 Pyruvate (R00008, EC 4.1.3.17). Catalysed by 4-hydroxy-4-methyl-2-oxoglutarate aldolase: LCQ47_06415.
- Pyruvate => (S)-2-Acetolactate. (S)-2-Acetolactate + CO2 <=> 2 Pyruvate (R00226, EC 2.2.1.6). Catalysed by acetolactate synthase I/II/III large subunit: LCQ47_03580, ilvB (LCQ47_09040); acetolactate synthase I/III small subunit: ilvN (LCQ47_09045).

The pathway described above: C5-Branched dibasic acid metabolism - Megasphaera massiliensis
KEGG pathway mmax00660
Class: Metabolism > Carbohydrate metabolism
